A KEGG organism pathway
Organism: Luteolibacter luteus (Prokaryotes > Bacteria > Verrucomicrobiota > Luteolibacter)
The steps and any description are KEGG's general ones. This genome's genes are matched to them by orthology.

[Interactions and regulation (reference wiring, genes placed by orthology)]
  Sulfate/Thiosulfate is linked to the complex of cysA + cysW + cysT (relation type not given).
  Orthophosphate is linked to the complex of pstB/HHL09_02915 [pstB] + pstA + pstC + HHL09_25030 [pstS]/HHL09_20995 [pstS] (relation type not given).
  Nitrate/Nitrite/Cyanate is linked to the complex of HHL09_23175 [nrtD] + HHL09_23180 [nrtC] + ntrB + HHL09_23190 [nrtA] (relation type not given).
  Lipopolysaccharide is linked to the complex of HHL09_24290 [wzt]/HHL09_00235 [wzt] + HHL09_24285 [wzm]/HHL09_00230 [wzm] (relation type not given).
  Alkanesulfonate is linked to the complex of HHL09_07010 [ssuB] + HHL09_07005 [ssuC] + HHL09_07000 [ssuA] (relation type not given).
  Spermidine/Putrescine is linked to the complex of HHL09_24125 [potA] + HHL09_24120 [potB] + HHL09_24115 [potC] + HHL09_24100 [potD] (relation type not given).
  Fe3+ is linked to the complex of HHL09_04755 [afuB] + HHL09_04760 [afuA] (relation type not given).
  Molybdate is linked to the complex of modB + modA (relation type not given).
  Lipoprotein is linked to the complex of HHL09_00555 [lolD]/HHL09_23680 [lolD] + HHL09_12870 [lolC_E_F] (relation type not given).
  Lipopolysaccharide is linked to the complex of lptB + HHL09_15510 [lptG] + HHL09_03285 [lptF] (relation type not given).
  L-Valine/L-Leucine/L-Isoleucine is linked to the complex of HHL09_06065 [livF] + HHL09_06060 [livG] + HHL09_06055 [livM] + HHL09_06050 [livH] + HHL09_06045 [livK] (relation type not given).
  Urea is linked to the complex of urtE + urtD + urtC + urtB + urtA (relation type not given).
  Oligopeptide is linked to the complex of HHL09_19215 [oppD] + HHL09_18790 [oppC] + HHL09_18795 [oppB] + HHL09_18800 [oppA] (relation type not given).
  Phospholipid is linked to the complex of HHL09_12315 [mlaF] + HHL09_02345 [mlaE] + HHL09_12320 [mlaD] (relation type not given).
  Manganese is linked to the complex of HHL09_02880 [mntA] + HHL09_02885 [mntB] (relation type not given).
  Zinc cation/Manganese/Fe2+ is linked to the complex of HHL09_23845 [troB] + HHL09_23835 [troD] + HHL09_23840 [troC] (relation type not given).
  AI-2/D-Ribose/D-Xylose is linked to the complex of HHL09_10530 [rbsA] + HHL09_10525 [rbsC] + HHL09_10540 [rbsB] (relation type not given).
  D-Rhamnose is linked to the complex of HHL09_11435 [rhaT] + HHL09_11425 [rhaQ] + HHL09_11430 [rhaP] + HHL09_11420 [rhaS] (relation type not given).

[Genes]
  HHL09_19725: sulfate ABC transporter substrate-binding protein [K23163]
  HHL09_19730: sulfate ABC transporter substrate-binding protein [K23163]
  cysT (HHL09_19735): sulfate ABC transporter permease subunit CysT [K02046]
  cysW (HHL09_19740): sulfate ABC transporter permease subunit CysW [K02047]
  cysA (HHL09_19745): sulfate ABC transporter ATP-binding protein [K02045; EC 7.3.2.3]
  HHL09_23190: ABC transporter substrate-binding protein [K15576]
  ntrB (HHL09_23185): nitrate ABC transporter permease [K15577]
  HHL09_23180: ABC transporter ATP-binding protein [K15578; EC 7.3.2.4]
  HHL09_23175: ABC transporter ATP-binding protein [K15579]
  HHL09_07000: ABC transporter substrate-binding protein [K15553]
  HHL09_07005: ABC transporter permease subunit [K15554]
  HHL09_07010: ABC transporter ATP-binding protein [K15555; EC 7.6.2.14]
  modA (HHL09_08585): molybdate ABC transporter substrate-binding protein [K02020]
  modB (HHL09_08590): molybdate ABC transporter permease subunit [K02018]
  HHL09_04760: extracellular solute-binding protein [K02012]
  HHL09_04755: iron ABC transporter permease [K02011]
  HHL09_24100: spermidine/putrescine ABC transporter substrate-binding protein [K11069]
  HHL09_24115: ABC transporter permease [K11070]
  HHL09_24120: ABC transporter permease [K11071]
  HHL09_24125: ABC transporter ATP-binding protein [K11072; EC 7.6.2.11]
  HHL09_12320: MCE family protein [K02067]
  HHL09_02345: ABC transporter permease [K02066]
  HHL09_12315: ATP-binding cassette domain-containing protein [K02065]
  HHL09_10540: ABC transporter substrate-binding protein [K10439]
  HHL09_10525: ABC transporter permease [K10440]
  HHL09_10530: sugar ABC transporter ATP-binding protein [K10441; EC 7.5.2.7]
  HHL09_03910: transport protein RbsD/FucU [K06726; EC 5.4.99.62]
  HHL09_11420: autoinducer 2 ABC transporter substrate-binding protein [K10559]
  HHL09_11430: ABC transporter permease [K10560]
  HHL09_11425: ABC transporter permease [K10561]
  HHL09_11435: sugar ABC transporter ATP-binding protein [K10562; EC 7.5.2.-]
  HHL09_25030: PstS family phosphate ABC transporter substrate-binding protein [K02040]
  HHL09_20995: phosphate ABC transporter substrate-binding protein [K02040]
  pstC (HHL09_21000): phosphate ABC transporter permease subunit PstC [K02037]
  pstA (HHL09_21005): phosphate ABC transporter permease PstA [K02038]
  HHL09_02915: phosphate ABC transporter ATP-binding protein [K02036; EC 7.3.2.1]
  pstB (HHL09_21010): phosphate ABC transporter ATP-binding protein [K02036; EC 7.3.2.1]
  HHL09_06045: ABC transporter substrate-binding protein [K01999]
  HHL09_06050: branched-chain amino acid ABC transporter permease [K01997]
  HHL09_06055: branched-chain amino acid ABC transporter permease [K01998]
  HHL09_06060: ABC transporter ATP-binding protein [K01995]
  HHL09_06065: ABC transporter ATP-binding protein [K01996]
  urtA (HHL09_14355): urea ABC transporter substrate-binding protein [K11959]
  urtB (HHL09_14125): urea ABC transporter permease subunit UrtB [K11960]
  urtC (HHL09_14130): urea ABC transporter permease subunit UrtC [K11961]
  urtD (HHL09_14135): urea ABC transporter ATP-binding protein UrtD [K11962]
  urtE (HHL09_14140): urea ABC transporter ATP-binding subunit UrtE [K11963]
  HHL09_18800: peptide ABC transporter substrate-binding protein [K15580]
  HHL09_18795: ABC transporter permease [K15581]
  HHL09_18790: ABC transporter permease [K15582]
  HHL09_19215: ABC transporter ATP-binding protein [K15583]
  HHL09_18815: ABC transporter substrate-binding protein [K13893]
  HHL09_18805: ABC transporter permease subunit [K13894]
  HHL09_18810: ABC transporter permease subunit [K13895]
  HHL09_02885: metal ABC transporter permease [K19976]
  HHL09_02880: ABC transporter ATP-binding protein [K19973; EC 7.2.2.5]
  HHL09_23840: iron chelate uptake ABC transporter family permease subunit [K11708]
  HHL09_23835: metal ABC transporter permease [K11709]
  HHL09_23845: metal ABC transporter ATP-binding protein [K11710; EC 7.2.2.5]
  HHL09_24285: ABC transporter permease [K09690]
  HHL09_00230: ABC transporter permease [K09690]
  HHL09_24290: ABC transporter ATP-binding protein [K09691; EC 7.5.2.14]
  HHL09_00235: ATP-binding cassette domain-containing protein [K09691; EC 7.5.2.14]
  HHL09_12870: ABC transporter permease [K09808]
  HHL09_00555: ABC transporter ATP-binding protein [K09810; EC 7.6.2.-]
  HHL09_23680: ABC transporter ATP-binding protein [K09810; EC 7.6.2.-]
  HHL09_03285: YjgP/YjgQ family permease [K07091]
  HHL09_15510: YjgP/YjgQ family permease [K11720]
  lptB (HHL09_16080): LPS export ABC transporter ATP-binding protein [K06861; EC 7.5.2.5]
  HHL09_03150: ABC transporter ATP-binding protein [K11085; EC 7.5.2.6]
  HHL09_07795: ABC transporter ATP-binding protein/permease [K02471]
  HHL09_15865: ABC transporter ATP-binding protein/permease [K02471]

This pathway is ABC transporters - Luteolibacter luteus.
KEGG pathway luo02010
Class: Environmental Information Processing > Membrane transport
